XMP biosynthesis via salvage pathway in Pseudomonas guineae

Class: Purine metabolism. Proteins placed by automatic annotation (unreviewed entries).

Sub-pathway: XMP from xanthine
Step 1 of 1: xanthine phosphoribosyltransferase (EC 2.4.2.22). Genes: xpt (SAMN05216206_1311, A0A1I3F6H2)
  XMP + diphosphate = xanthine + 5-phospho-alpha-D-ribose 1-diphosphate [RHEA:10800]
